# Chromatin organisation > post-translational histone modification > histone lysine methylation > AOD group histone demethylase activities

Organism: Saccharum spontaneum
Source: MapMan bin assignment (PLAZA 5.0)

Chromatin organisation > post-translational histone modification > histone lysine methylation > AOD group histone demethylase activities > lysine-specific demethylase (LDL/KDM1) (9):
Sspon.04G0003040-1P, Sspon.04G0003040-2B, Sspon.04G0003040-3C, Sspon.05G0005400-1P, Sspon.05G0005420-2B, Sspon.06G0011620-1A, Sspon.06G0011620-2B, Sspon.06G0011620-3C, Sspon.06G0011620-4D

Chromatin organisation > post-translational histone modification > histone lysine methylation > AOD group histone demethylase activities > lysine-specific demethylase (LDL3) (3):
- Sspon.01G0013380-2C
- Sspon.01G0013380-3D
- Sspon.01G0013380-1A

Identifier: 12.3.3.7
Parent bin: Chromatin organisation > post-translational histone modification > histone lysine methylation
Child terms with annotated genes: Chromatin organisation > post-translational histone modification > histone lysine methylation > AOD group histone demethylase activities > lysine-specific demethylase (LDL/KDM1) (9); Chromatin organisation > post-translational histone modification > histone lysine methylation > AOD group histone demethylase activities > lysine-specific demethylase (LDL3) (3)
